# Cell cycle - Caulobacter - Devosia sp. H5989
KEGG pathway deq04112
Organism: Devosia sp. H5989 (Prokaryotes > Bacteria > Alphaproteobacteria > Devosia)
Projected from a reference pathway through KEGG orthologs, so not all of it need apply to this organism.
Class: Cellular Processes > Cell growth and death

Interactions and regulation (reference wiring, genes placed by orthology)
  DnaA induces expression of PodJL and XM25_04840 [dnaB].
  PodJL binds XM25_02880 [pleC]/XM25_03005 [pleC].
  XM25_02880 [pleC]/XM25_03005 [pleC] activates pleD by phosphorylation.
  XM25_02880 [pleC]/XM25_03005 [pleC] inhibits CheY by dephosphorylation.
  CheY inhibits CckA.
  CckA activates XM25_13830 [chpT] by phosphorylation.
  XM25_13830 [chpT] activates CtrA/XM25_07920 [ctrA] by phosphorylation.
  XM25_13830 [chpT] inhibits XM25_14635 [cpdR]/XM25_16085 [cpdR] by phosphorylation.
  CtrA/XM25_07920 [ctrA] induces expression of CheY, FtsQ, FtsZ, FtsA, FtsW, XM25_11170 [murG], XM25_01530 [ccrM], XM25_15575 [flp]/XM25_19205 [flp] and pleD.
  CtrA/XM25_07920 [ctrA] represses expression of PodJL.
  XM25_07120 [lon] inhibits XM25_01530 [ccrM].
  The complex of clpP/XM25_18215 [clpP] + ClpX inhibits CtrA/XM25_07920 [ctrA].
  The complex of clpP/XM25_18215 [clpP] + ClpX inhibits XM25_14635 [cpdR]/XM25_16085 [cpdR].

Genes
  XM25_07120: DNA-binding protein [K01338; EC 3.4.21.53]
  clpP (XM25_07145): ATP-dependent Clp protease proteolytic subunit [K01358; EC 3.4.21.92]
  XM25_18215: Clp protease [K01358; EC 3.4.21.92]
  DnaA (XM25_18360): Chromosomal replication initiator protein DnaA [K02313]
  XM25_04840: Replicative DNA helicase [K02314; EC 5.6.2.3]
  pleD (XM25_09230): response regulator PleD [K02488; EC 2.7.7.65]
  XM25_11170: UDP-diphospho-muramoylpentapeptidebeta-N-acetylglucosaminyltransferase [K02563; EC 2.4.1.227]
  XM25_15575: hypothetical protein [K02651]
  XM25_19205: hypothetical protein [K02651]
  FtsZ (XM25_11140): Cell division protein FtsZ [K03531]
  ClpX (XM25_07140): ATP-dependent Clp protease ATP-binding subunit ClpX [K03544]
  FtsW (XM25_11175): Cell division protein FtsW [K03588; EC 2.4.99.28]
  FtsQ (XM25_11153): Cell division protein FtsQ [K03589]
  FtsA (XM25_11150): Cell division protein FtsA [K03590]
  XM25_02880: hypothetical protein [K07716; EC 2.7.13.3]
  XM25_03005: ATPase [K07716; EC 2.7.13.3]
  CheY (XM25_09235): chemotaxis protein CheY [K11443]
  XM25_05965: Membrane-associated zinc metalloprotease [K11749; EC 3.4.24.-]
  XM25_01530: Modification methylase [K13581; EC 2.1.1.72]
  PodJL (XM25_00030): localization factor PodJL [K13582]
  XM25_07920: hypothetical protein [K13584]
  CtrA (XM25_13810): Cell cycle transcriptional regulator CtrA [K13584]
  CckA (XM25_10325): two-component system, cell cycle sensor histidine kinase and response regulator CckA [K13587; EC 2.7.13.3]
  XM25_13830: histidine phosphotransferase [K13588]
  XM25_14635: MFS transporter [K13589]
  XM25_16085: MFS transporter [K13589]
